UMP biosynthesis via salvage pathway in Streptomyces regalis

Class: Pyrimidine metabolism. Proteins placed by automatic annotation (unreviewed entries).

Sub-pathway: UMP from uracil
Step 1 of 1: uracil phosphoribosyltransferase (EC 2.4.2.9). Genes: upp (ADL12_32295, A0A124G8Q8)
  UMP + diphosphate = 5-phospho-alpha-D-ribose 1-diphosphate + uracil [RHEA:13017]
